L-tryptophan degradation via pyruvate pathway in Proteus columbae

Class: Amino-acid degradation. Proteins placed by automatic annotation (unreviewed entries).

Sub-pathway: indole and pyruvate from L-tryptophan
Step 1 of 1: tryptophanase (EC 4.1.99.1). Genes: tnaA (F1325_13670, A0A6I7D6G6)
  L-tryptophan + H2O = indole + pyruvate + NH4(+) [RHEA:19553]
